Predicted complex KPNA1-SREK1IP1
Organism: Homo sapiens
Complex Portal accession: CPX-21905

Components:
1. KPNA1 (Importin subunit alpha-5, UniProt P52294)
2. SREK1IP1 (Protein SREK1IP1, UniProt Q8N9Q2)

hu.MAP: huMAP3_00795.1
Evidence: machine learning method evidence used in automatic assertion (ECO:0008004)